Bostr.26675s0074 targets
Boechera stricta, PlantRegMap

Method: promoter scan with the factor's binding motif, no further support

Genes with the motif in their promoter (356):
Bostr.0597s0096, Bostr.7903s0043, Bostr.22252s0065, Bostr.26959s0420, Bostr.29223s0153, Bostr.30275s0007, Bostr.20129s0018, Bostr.26833s0876, Bostr.25219s0551, Bostr.20903s0119, Bostr.13671s0463, Bostr.7867s0132, Bostr.14419s0039, Bostr.22252s0320, Bostr.19424s0059, Bostr.20129s0365, Bostr.10689s0093, Bostr.4485s0002, Bostr.24340s0017, Bostr.3053s0008, Bostr.10040s0122, Bostr.20129s0121, Bostr.10199s0159, Bostr.3288s0059, Bostr.12302s0043,
Bostr.6758s0034, Bostr.6251s0032, Bostr.0568s0571, Bostr.18473s0209, Bostr.11793s0095, Bostr.5325s0017, Bostr.25993s0225, Bostr.7365s0041, Bostr.23794s0534, Bostr.20903s0106, Bostr.7128s0586, Bostr.2128s0014, Bostr.10199s0102, Bostr.26833s0299, Bostr.18351s0041, Bostr.19424s1045, Bostr.0556s0061, Bostr.7867s0802, Bostr.19424s0002, Bostr.22598s0002, Bostr.12722s0021, Bostr.28625s0129, Bostr.26959s0008, Bostr.10199s0103, Bostr.9638s0058,
Bostr.0597s0072, Bostr.26527s0391, Bostr.19424s0851, Bostr.26675s0306, Bostr.12659s0172, Bostr.12659s0251, Bostr.22252s0167, Bostr.26959s0039, Bostr.26833s0952, Bostr.3640s0142, Bostr.10273s0158, Bostr.19424s0886, Bostr.12659s0110, Bostr.10199s0087, Bostr.29044s0093, Bostr.26326s0176, Bostr.19424s1157, Bostr.13671s0166, Bostr.1460s0216, Bostr.15697s0453, Bostr.30275s0349, Bostr.18351s0121, Bostr.26326s0043, Bostr.8705s0016, Bostr.13129s0226,
Bostr.20903s0011, Bostr.7867s1374, Bostr.2570s0071, Bostr.0556s0108, Bostr.15516s0001, Bostr.0556s0630, Bostr.25993s0512, Bostr.13158s0361, Bostr.19424s1119, Bostr.13129s0015, Bostr.12302s0119, Bostr.25219s0553, Bostr.27991s0122, Bostr.3288s0021, Bostr.23794s0414, Bostr.0568s0462, Bostr.23794s0330, Bostr.0556s0084, Bostr.13671s0077, Bostr.13208s0023, Bostr.10040s0286, Bostr.29827s0193, Bostr.15774s0069, Bostr.26959s0334, Bostr.7365s0058,
Bostr.7867s1002, Bostr.13083s0042, Bostr.3751s0046, Bostr.13158s0094, Bostr.8819s0138, Bostr.3148s0132, Bostr.10058s0025, Bostr.3288s0062, Bostr.15774s0080, Bostr.7867s1598, Bostr.11793s0047, Bostr.29246s0021, Bostr.20129s0459, Bostr.23794s0804, Bostr.30275s0350, Bostr.0568s0303, Bostr.7200s0050, Bostr.17584s0016, Bostr.22157s0172, Bostr.26527s0077, Bostr.5763s0059, Bostr.7128s0296, Bostr.7867s0996, Bostr.3640s0162, Bostr.14419s0022,
Bostr.26527s0256, Bostr.19424s0653, Bostr.27991s0012, Bostr.18351s0270, Bostr.3279s0010, Bostr.30275s0015, Bostr.0556s0748, Bostr.25219s0300, Bostr.26527s0037, Bostr.2570s0148, Bostr.3359s0107, Bostr.25219s0304, Bostr.13083s0016, Bostr.26959s0227, Bostr.26833s0011, Bostr.25463s0374, Bostr.2902s0070, Bostr.19424s0499, Bostr.29044s0037, Bostr.6758s0035, Bostr.26527s0249, Bostr.25993s0217, Bostr.22598s0001, Bostr.7867s1306, Bostr.10199s0036,
Bostr.20129s0153, Bostr.3751s0005, Bostr.23794s0487, Bostr.13671s0185, Bostr.29268s0009, Bostr.10273s0373, Bostr.13129s0099, Bostr.13129s0042, Bostr.29223s0094, Bostr.29223s0070, Bostr.29827s0103, Bostr.7128s0364, Bostr.7867s1602, Bostr.20311s0001, Bostr.18473s0220, Bostr.25219s0202, Bostr.19424s0579, Bostr.19424s0021, Bostr.10273s0046, Bostr.0556s0120, Bostr.7867s1342, Bostr.7867s0610, Bostr.19424s1107, Bostr.23794s0077, Bostr.20129s0334,
Bostr.25463s0191, Bostr.9586s0001, Bostr.0556s0417, Bostr.0556s0127, Bostr.12659s0118, Bostr.1774s0005, Bostr.13671s0326, Bostr.7200s0187, Bostr.18473s0243, Bostr.2570s0300, Bostr.16335s0036, Bostr.19427s0011, Bostr.12659s0389, Bostr.0556s0571, Bostr.18473s0178, Bostr.3288s0081, Bostr.24399s0041, Bostr.7305s0085, Bostr.2392s0017, Bostr.0124s0157, Bostr.7867s0997, Bostr.15697s0060, Bostr.30057s0087, Bostr.0568s0180, Bostr.0697s0144,
Bostr.25542s0096, Bostr.26833s0218, Bostr.25463s0234, Bostr.19424s0630, Bostr.18351s0157, Bostr.18351s0286, Bostr.10273s0428, Bostr.3148s0117, Bostr.19046s0056, Bostr.0556s0602, Bostr.9638s0068, Bostr.7867s0670, Bostr.7128s0579, Bostr.7961s0001, Bostr.15697s0035, Bostr.3640s0099, Bostr.13129s0447, Bostr.13129s0459, Bostr.27991s0162, Bostr.16335s0037, Bostr.7128s0373, Bostr.18473s0057, Bostr.0697s0048, Bostr.29505s0014, Bostr.24399s0045,
Bostr.0556s0159, Bostr.8819s0141, Bostr.9638s0082, Bostr.17016s0001, Bostr.0556s0349, Bostr.0568s0511, Bostr.30057s0021, Bostr.10199s0025, Bostr.1964s0001, Bostr.6251s0162, Bostr.2902s0099, Bostr.9017s0002, Bostr.2902s0069, Bostr.13404s0062, Bostr.0556s0585, Bostr.12938s0005, Bostr.27991s0168, Bostr.25542s0062, Bostr.13158s0308, Bostr.6251s0161, Bostr.13208s0014, Bostr.2128s0054, Bostr.20129s0349, Bostr.20505s0018, Bostr.28625s0035,
Bostr.10273s0480, Bostr.15654s0084, Bostr.15412s0001, Bostr.6864s0051, Bostr.19272s0002, Bostr.7867s1252, Bostr.19427s0027, Bostr.10040s0194, Bostr.20129s0432, Bostr.0556s0256, Bostr.26833s0414, Bostr.20903s0204, Bostr.20968s0003, Bostr.2570s0004, Bostr.26959s0023, Bostr.3640s0169, Bostr.10199s0149, Bostr.22252s0107, Bostr.7867s0637, Bostr.10689s0139, Bostr.15654s0089, Bostr.25219s0189, Bostr.5325s0045, Bostr.0556s0713, Bostr.0556s0724,
Bostr.27991s0036, Bostr.19424s0005, Bostr.29514s0063, Bostr.20129s0301, Bostr.7867s0704, Bostr.7867s1125, Bostr.3288s0011, Bostr.13208s0055, Bostr.3359s0031, Bostr.26959s0229, Bostr.6864s0257, Bostr.26527s0161, Bostr.8169s0026, Bostr.13129s0041, Bostr.25542s0138, Bostr.25219s0351, Bostr.13158s0309, Bostr.25993s0034, Bostr.7128s0046, Bostr.25463s0237, Bostr.23794s0618, Bostr.3359s0132, Bostr.18351s0093, Bostr.0556s0110, Bostr.26527s0451,
Bostr.10273s0367, Bostr.19424s0258, Bostr.23794s0033, Bostr.27895s0111, Bostr.7903s0051, Bostr.29223s0203, Bostr.6251s0149, Bostr.13129s0509, Bostr.2902s0125, Bostr.26527s0257, Bostr.13671s0473, Bostr.0556s0783, Bostr.8819s0030, Bostr.12659s0205, Bostr.28243s0043, Bostr.10094s0001, Bostr.4824s0042, Bostr.13129s0225, Bostr.26833s0775, Bostr.26675s0173, Bostr.0556s0395, Bostr.19424s0029, Bostr.19424s1004, Bostr.23794s0744, Bostr.10040s0347,
Bostr.6864s0216, Bostr.7305s0063, Bostr.26833s0744, Bostr.20129s0105, Bostr.2128s0037, Bostr.7867s1343, Bostr.7867s0743, Bostr.29044s0069, Bostr.7867s0803, Bostr.6758s0074, Bostr.6864s0164, Bostr.25993s0051, Bostr.23794s0137, Bostr.7128s0540, Bostr.7867s1162, Bostr.13839s0001, Bostr.7128s0042, Bostr.12722s0035, Bostr.24513s0076, Bostr.20129s0092, Bostr.6251s0052, Bostr.2128s0088, Bostr.25993s0255, Bostr.14419s0006, Bostr.3148s0254,
Bostr.22252s0036, Bostr.2021s0047, Bostr.13129s0291, Bostr.0556s0643, Bostr.11793s0115, Bostr.0568s0304
